EMBL GEMs Virgibacillus proomii V P: Glycine and Serine Metabolism
Organism: Virgibacillus proomii V P
10 reactions and 14 genes.
The model file names no subsystems; reactions are grouped by the subsystem or pathway that their identifiers have in BiGG, VMH, KEGG or MetaCyc, so a group may be only a fragment of its pathway.

reaction | equation | compartment | EC | gene rule | PMID
Alanine glyoxylate aminotransferase  irreversible | L-Alanine + Glyoxylate <=> Glycine + Pyruvate | cytosol | 2.6.1.44 | WP_077317929.1 | -
Glycine hydroxymethyltransferase, reversible | L-Serine + 5,6,7,8-Tetrahydrofolate <=> Glycine + H2O + 5,10-Methylenetetrahydrofolate | cytosol | 2.1.2.1 | WP_077318517.1 | -
Glycine C-acetyltransferase | Acetyl-CoA + Glycine <=> L-2-Amino-3-oxobutanoate + CoA | cytosol | 2.3.1.37 | WP_077318586.1 | -
D-serine dehydrogenase | NADP+ + D-Serine <=> 2-Aminomalonate semialdehyde + H+ + NADPH | cytosol | - | WP_077320734.1 | -
L-serine dehydrogenase | NADP+ + L-Serine <=> 2-Aminomalonate semialdehyde + H+ + NADPH | cytosol | 1.1.1.276 | WP_077320734.1 | -
Glycerate kinase | ATP + (R)-Glycerate => D-Glycerate 2-phosphate + ADP + H+ | cytosol | 2.7.1.31 | WP_077319626.1 or WP_077321282.1 | -
Phosphoglycerate dehydrogenase | 3-Phospho-D-glycerate + NAD+ => 3-Phosphohydroxypyruvate + H+ + NADH | cytosol | 1.1.1.95 | WP_077317930.1 or WP_077318788.1 | -
Phosphoserine transaminase | 3-Phosphohydroxypyruvate + L-Glutamate => 2-Oxoglutarate + O-Phospho-L-serine | cytosol | 2.6.1.52 | - | -
Phosphoserine phosphatase (L-serine) | H2O + O-Phospho-L-serine => Phosphate + L-Serine | cytosol | 3.1.3.3 | WP_077318359.1 | -
L-serine deaminase | L-Serine => Ammonium + Pyruvate | cytosol | 4.3.1.19 | WP_077319875.1 or (WP_077318249.1 and WP_077318250.1) or (WP_077318750.1 and WP_077318751.1) | -

Genes: WP_077317929.1, WP_077320734.1, WP_077318517.1, WP_077318586.1, WP_077319626.1, WP_077321282.1, WP_077317930.1, WP_077318788.1, WP_077318359.1, WP_077319875.1, WP_077318249.1, WP_077318250.1, WP_077318750.1, WP_077318751.1